Organism: Pandoraea aquatica. Proteins placed by automatic annotation (unreviewed entries).

Sub-pathway: (S)-allantoin from urate
Step 3 of 3: 2-oxo-4-hydroxy-4-carboxy-5-ureidoimidazoline decarboxylase (EC 4.1.1.97). Genes: uao (PAQ31011_04559, A0A5E4YI71)
  5-hydroxy-2-oxo-4-ureido-2,5-dihydro-1H-imidazole-5-carboxylate + H(+) = (S)-allantoin + CO2 [RHEA:26301]

Pathway: urate degradation (purine metabolism) in Pandoraea aquatica.
